Organism: Polynucleobacter antarcticus. Proteins placed by automatic annotation (unreviewed entries).

Sub-pathway: AMP from IMP
Step 1 of 2: adenylosuccinate synthase (EC 6.3.4.4). Genes: purA (DCO16_06730, A0A6M9PVI5)
  IMP + L-aspartate + GTP = N(6)-(1,2-dicarboxyethyl)-AMP + GDP + phosphate + 2 H(+) [RHEA:15753]
Step 2 of 2: adenylosuccinate lyase (EC 4.3.2.2). Genes: DCO16_09675 (A0A6M9PWZ7)
  (2S)-2-[5-amino-1-(5-phospho-beta-D-ribosyl)imidazole-4-carboxamido]succinate = 5-amino-1-(5-phospho-beta-D-ribosyl)imidazole-4-carboxamide + fumarate [RHEA:23920]
  N(6)-(1,2-dicarboxyethyl)-AMP = fumarate + AMP [RHEA:16853]

Pathway: AMP biosynthesis via de novo pathway (purine metabolism) in Polynucleobacter antarcticus.
